Organism: Alteribacter keqinensis. Proteins placed by automatic annotation (unreviewed entries).

Sub-pathway: carbamoyl phosphate from L-arginine
Step 1 of 2: arginine deiminase (EC 3.5.3.6). Genes: arcA (EBO34_19665, A0A3M7TLW5)
  L-arginine + H2O = L-citrulline + NH4(+) [RHEA:19597]

Pathway: L-arginine degradation via ADI pathway (amino-acid degradation) in Alteribacter keqinensis.
